One subsystem of Gut microbiome atlas model msp_0870, a genome-scale metabolic model of unclassified Barnesiellaceae (metagenomic species pangenome msp_0870): 5 reactions.
The model file names no subsystems; reactions are grouped by the subsystem or pathway that their identifiers have in BiGG, VMH, KEGG or MetaCyc, so a group may be only a fragment of its pathway.

1. beta-D-Galactosyl-1,4-beta-D-glucosylceramide galactohydrolase, EC 3.2.1.23
   H2O + LacCer → beta D-Galactose + Glucocerebroside  (cytosol)

2. D-Glucosyl-N-acylsphingosine glucohydrolase, EC 3.2.1.45
   H2O + Glucocerebroside → D-Glucose + Ceramide  (cytosol)

3. Acylneuraminyl hydrolase, EC 3.2.1.18
   H2O + GM4 → Neu5Ac + Cerebroside  (cytosol)

4. beta-D-Galactosyl-1,4-beta-D-glucosylceramide galactohydrolase, EC 3.2.1.23
   H2O + LacCer → Galactose + Glucocerebroside  (cytosol)

5. Digalactosylceramide galactohydrolase, EC 3.2.1.22
   H2O + Digalactosylceramide → Galactose + Cerebroside  (cytosol)

Subsystem: Sphingolipid metabolism